Leukotriene B4 biosynthesis in Castor canadensis

Class: Lipid metabolism. Proteins placed by automatic annotation (unreviewed entries).

Member: leukotriene-A4 hydrolase (EC 3.3.2.6). Genes: Lta4h (A0A8B7WEC3)
  leukotriene A4 + H2O = leukotriene B4 [RHEA:22324]
